Protein glycosylation in Myotis lucifugus

Class: Protein modification. Proteins placed by automatic annotation (unreviewed entries).

Member: alpha-1,3-mannosyl-glycoprotein 2-beta-N-acetylglucosaminyltransferase (EC 2.4.1.101). Genes: MGAT1 (G1Q5H5)
  N(4)-(alpha-D-Man-(1->3)-[alpha-D-Man-(1->3)-[alpha-D-Man-(1->6)]-alpha-D-Man-(1->6)]-beta-D-Man-(1->4)-beta-D-GlcNAc-(1->4)-beta-D-GlcNAc)-L-asparaginyl-[protein] (N-glucan mannose isomer 5A1,2) + UDP-N-acetyl-alpha-D-glucosamine = N(4)-{beta-D-GlcNAc-(1->2)-alpha-D-Man-(1->3)-[alpha-D-Man-(1->3)-[alpha-D-Man-(1->6)]-alpha-D-Man-(1->6)]-beta-D-Man-(1->4)-beta-D-GlcNAc-(1->4)-beta-D-GlcNAc}-L-asparaginyl-[protein] + UDP + H(+) [RHEA:11456]
Member: alpha-1,6-mannosyl-glycoprotein 2-beta-N-acetylglucosaminyltransferase (EC 2.4.1.143). Genes: MGAT2 (G1Q5I6)
  an N(4)-{beta-D-GlcNAc-(1->2)-alpha-D-Man-(1->3)-[alpha-D-Man-(1->6)]-beta-D-Man-(1->4)-beta-D-GlcNAc-(1->4)-beta-D-GlcNAc}-L-asparaginyl-[protein] + UDP-N-acetyl-alpha-D-glucosamine = N(4)-{beta-D-GlcNAc-(1->2)-alpha-D-Man-(1->3)-[beta-D-GlcNAc-(1->2)-alpha-D-Man-(1->6)]-beta-D-Man-(1->4)-beta-D-GlcNAc-(1->4)-beta-D-GlcNAc}-L-asparaginyl-[protein] + UDP + H(+) [RHEA:12941]
Member: glycoprotein 6-alpha-L-fucosyltransferase (EC 2.4.1.68). Genes: FUT8 (G1P2V6)
  N(4)-{beta-D-GlcNAc-(1->2)-alpha-D-Man-(1->3)-[beta-D-GlcNAc-(1->2)-alpha-D-Man-(1->6)]-beta-D-Man-(1->4)-beta-D-GlcNAc-(1->4)-beta-D-GlcNAc}-L-asparaginyl-[protein] + GDP-beta-L-fucose = an N(4)-{beta-D-GlcNAc-(1->2)-alpha-D-Man-(1->3)-[beta-D-GlcNAc-(1->2)-alpha-D-Man-(1->6)]-beta-D-Man-(1->4)-beta-D-GlcNAc-(1->4)-[alpha-L-Fuc-(1->6)]-beta-D-GlcNAc}-L-asparaginyl-[protein] + GDP + H(+) [RHEA:12985]
Member: UDP-N-acetylglucosamine--dolichyl-phosphate N-acetylglucosaminephosphotransferase (EC 2.7.8.15). Genes: DPAGT1 (G1P3A8)
  a di-trans,poly-cis-dolichyl phosphate + UDP-N-acetyl-alpha-D-glucosamine = an N-acetyl-alpha-D-glucosaminyl-diphospho-di-trans,poly-cis-dolichol + UMP [RHEA:13289]
Member: dolichyldiphosphatase (EC 3.6.1.43). Genes: DOLPP1 (G1PHV6)
  a di-trans,poly-cis-dolichyl diphosphate + H2O = a di-trans,poly-cis-dolichyl phosphate + phosphate + H(+) [RHEA:14385]
Member: xylosylprotein 4-beta-galactosyltransferase (EC 2.4.1.133). Genes: B4GALT7 (G1PHV3)
  3-O-(beta-D-xylosyl)-L-seryl-[protein] + UDP-alpha-D-galactose = 3-O-(beta-D-galactosyl-(1->4)-beta-D-xylosyl)-L-seryl-[protein] + UDP + H(+) [RHEA:15297]
Member: N-acetylgalactosaminide beta-1,3-galactosyltransferase (EC 2.4.1.122). Genes: C1GALT1 (G1PQS8)
  an N-acetyl-alpha-D-galactosaminyl derivative + UDP-alpha-D-galactose = a beta-D-galactosyl-(1->3)-N-acetyl-alpha-D-galactosaminyl derivative + UDP + H(+) [RHEA:15621]
  a 3-O-[N-acetyl-alpha-D-galactosaminyl]-L-seryl-[protein] + UDP-alpha-D-galactose = a 3-O-[beta-D-galactosyl-(1->3)-N-acetyl-alpha-D-galactosaminyl]-L-seryl-[protein] + UDP + H(+) [RHEA:56200]
  a 3-O-[N-acetyl-alpha-D-galactosaminyl]-L-threonyl-[protein] + UDP-alpha-D-galactose = a 3-O-[beta-D-galactosyl-(1->3)-N-acetyl-alpha-D-galactosaminyl]-L-threonyl-[protein] + UDP + H(+) [RHEA:56196]
Member: alpha-1,6-mannosyl-glycoprotein 6-beta-N-acetylglucosaminyltransferase (EC 2.4.1.155). Genes: MGAT5 (G1NTB8)
  N(4)-{beta-D-GlcNAc-(1->2)-[beta-D-GlcNAc-(1->4)]-alpha-D-Man-(1->3)-[beta-D-GlcNAc-(1->2)-alpha-D-Man-(1->6)]-beta-D-Man-(1->4)-beta-D-GlcNAc-(1->4)-beta-D-GlcNAc}-L-asparaginyl-[protein] + UDP-N-acetyl-alpha-D-glucosamine = N(4)-{beta-D-GlcNAc-(1->2)-[beta-D-GlcNAc-(1->4)]-alpha-D-Man-(1->3)-[beta-D-GlcNAc-(1->2)-[beta-D-GlcNAc-(1->6)]-alpha-D-Man-(1->6)]-beta-D-Man-(1->4)-beta-D-GlcNAc-(1->4)-beta-D-GlcNAc}-L-asparaginyl-[protein] + UDP + H(+) [RHEA:16921]
Member: dolichyl-phosphate-mannose--protein mannosyltransferase (EC 2.4.1.109). Genes: POMT2 (G1P421)
  a di-trans,poly-cis-dolichyl beta-D-mannosyl phosphate + L-seryl-[protein] = 3-O-(alpha-D-mannosyl)-L-seryl-[protein] + a di-trans,poly-cis-dolichyl phosphate + H(+) [RHEA:17377]
  a di-trans,poly-cis-dolichyl beta-D-mannosyl phosphate + L-threonyl-[protein] = 3-O-(alpha-D-mannosyl)-L-threonyl-[protein] + a di-trans,poly-cis-dolichyl phosphate + H(+) [RHEA:53396]
Member: N-acetyllactosamine synthase (EC 2.4.1.90); beta-N-acetylglucosaminylglycopeptide beta-1,4-galactosyltransferase (EC 2.4.1.38). Genes: B4GALT2 (G1P6W9)
  N-acetyl-D-glucosamine + UDP-alpha-D-galactose = beta-D-galactosyl-(1->4)-N-acetyl-D-glucosamine + UDP + H(+) [RHEA:17745]
  an N-acetyl-beta-D-glucosaminyl derivative + UDP-alpha-D-galactose = a beta-D-galactosyl-(1->4)-N-acetyl-beta-D-glucosaminyl derivative + UDP + H(+) [RHEA:22932]
  a neolactoside IV(3)-beta-GlcNAc-nLc4Cer + UDP-alpha-D-galactose = a neolactoside nLc6Cer + UDP + H(+) [RHEA:62548]
  a beta-D-glucosylceramide + UDP-alpha-D-galactose = a beta-D-galactosyl-(1->4)-beta-D-glucosyl-(1<->1)-ceramide + UDP + H(+) [RHEA:62552]
Member: N-acetyllactosamine synthase (EC 2.4.1.90); beta-N-acetylglucosaminylglycopeptide beta-1,4-galactosyltransferase (EC 2.4.1.38). Genes: B4GALT4 (G1PJE1), B4GALT1 (G1PTU6)
  N-acetyl-D-glucosamine + UDP-alpha-D-galactose = beta-D-galactosyl-(1->4)-N-acetyl-D-glucosamine + UDP + H(+) [RHEA:17745]
  an N-acetyl-beta-D-glucosaminyl derivative + UDP-alpha-D-galactose = a beta-D-galactosyl-(1->4)-N-acetyl-beta-D-glucosaminyl derivative + UDP + H(+) [RHEA:22932]
  a beta-D-glucosylceramide + UDP-alpha-D-galactose = a beta-D-galactosyl-(1->4)-beta-D-glucosyl-(1<->1)-ceramide + UDP + H(+) [RHEA:62552]
  a neolactoside IV(3)-beta-GlcNAc-nLc4Cer + UDP-alpha-D-galactose = a neolactoside nLc6Cer + UDP + H(+) [RHEA:62548]
Member: N-acetyllactosamine synthase (EC 2.4.1.90); neolactotriaosylceramide beta-1,4-galactosyltransferase (EC 2.4.1.275); beta-N-acetylglucosaminylglycopeptide beta-1,4-galactosyltransferase (EC 2.4.1.38). Genes: B4GALT3 (G1P2P8)
  N-acetyl-D-glucosamine + UDP-alpha-D-galactose = beta-D-galactosyl-(1->4)-N-acetyl-D-glucosamine + UDP + H(+) [RHEA:17745]
  a beta-D-GlcNAc-(1->3)-beta-D-Gal-(1->4)-beta-D-Glc-(1<->1)-Cer(d18:1(4E)) + UDP-alpha-D-galactose = a neolactoside nLc4Cer(d18:1(4E)) + UDP + H(+) [RHEA:31499]
  an N-acetyl-beta-D-glucosaminyl derivative + UDP-alpha-D-galactose = a beta-D-galactosyl-(1->4)-N-acetyl-beta-D-glucosaminyl derivative + UDP + H(+) [RHEA:22932]
  a neolactoside IV(3)-beta-GlcNAc-nLc4Cer + UDP-alpha-D-galactose = a neolactoside nLc6Cer + UDP + H(+) [RHEA:62548]
  a beta-D-glucosylceramide + UDP-alpha-D-galactose = a beta-D-galactosyl-(1->4)-beta-D-glucosyl-(1<->1)-ceramide + UDP + H(+) [RHEA:62552]
Member: N-acetylglucosaminyl-proteoglycan 4-beta-glucuronosyltransferase (EC 2.4.1.225). Genes: EXT1 (G1NY82)
  3-O-{alpha-D-GlcNAc-[(1->4)-beta-D-GlcA-(1->4)-alpha-D-GlcNAc](n)-(1->4)-beta-D-GlcA-(1->3)-beta-D-Gal-(1->3)-beta-D-Gal-(1->4)-beta-D-Xyl}-L-seryl-[protein] + UDP-alpha-D-glucuronate = 3-O-{[(1->4)-beta-D-GlcA-(1->4)-alpha-D-GlcNAc](n+1)-(1->4)-beta-D-GlcA-(1->3)-beta-D-Gal-(1->3)-beta-D-Gal-(1->4)-beta-D-Xyl}-L-seryl-[protein] + UDP + H(+) [RHEA:20908]
Member: dolichyl-phosphate beta-D-mannosyltransferase (EC 2.4.1.83). Genes: DPM1 (G1NSA7)
  a di-trans,poly-cis-dolichyl phosphate + GDP-alpha-D-mannose = a di-trans,poly-cis-dolichyl beta-D-mannosyl phosphate + GDP [RHEA:21184]
Member: dolichyl-diphosphooligosaccharide--protein glycotransferase (EC 2.4.99.18). Genes: STT3B (G1NTL2), STT3A (G1P6B0)
  a di-trans,poly-cis-dolichyl diphosphooligosaccharide + L-asparaginyl-[protein] = N(4)-(oligosaccharide-(1->4)-N-acetyl-beta-D-glucosaminyl-(1->4)-N-acetyl-beta-D-glucosaminyl)-L-asparaginyl-[protein] + a di-trans,poly-cis-dolichyl diphosphate + H(+) [RHEA:22980]
Member: galactosylgalactosylxylosylprotein 3-beta-glucuronosyltransferase (EC 2.4.1.135). Genes: B3GAT3 (G1NT64), B3GAT2 (G1P046), B3GAT1 (G1P0Z2)
  3-O-(beta-D-galactosyl-(1->3)-beta-D-galactosyl-(1->4)-beta-D-xylosyl)-L-seryl-[protein] + UDP-alpha-D-glucuronate = 3-O-(beta-D-GlcA-(1->3)-beta-D-Gal-(1->3)-beta-D-Gal-(1->4)-beta-D-Xyl)-L-seryl-[protein] + UDP + H(+) [RHEA:24168]
Member: GDP-Man:Man2GlcNAc2-PP-dolichol alpha-1,6-mannosyltransferase (EC 2.4.1.257); GDP-Man:Man1GlcNAc2-PP-dolichol alpha-1,3-mannosyltransferase (EC 2.4.1.132). Genes: ALG2 (G1PSU9)
  an alpha-D-Man-(1->3)-beta-D-Man-(1->4)-beta-D-GlcNAc-(1->4)-alpha-D-GlcNAc-diphospho-di-trans,poly-cis-dolichol + GDP-alpha-D-mannose = an alpha-D-Man-(1->3)-[alpha-D-Man-(1->6)]-beta-D-Man-(1->4)-beta-D-GlcNAc-(1->4)-alpha-D-GlcNAc-diphospho-di-trans,poly-cis-dolichol + GDP + H(+) [RHEA:29519]
  a beta-D-Man-(1->4)-beta-D-GlcNAc-(1->4)-alpha-D-GlcNAc-diphospho-di-trans,poly-cis-dolichol + GDP-alpha-D-mannose = an alpha-D-Man-(1->3)-beta-D-Man-(1->4)-beta-D-GlcNAc-(1->4)-alpha-D-GlcNAc-diphospho-di-trans,poly-cis-dolichol + GDP + H(+) [RHEA:29515]
  an alpha-D-Man-(1->6)-beta-D-Man-(1->4)-beta-D-GlcNAc-(1->4)-alpha-D-GlcNAc-diphospho-di-trans,poly-cis-dolichol + GDP-alpha-D-mannose = an alpha-D-Man-(1->3)-[alpha-D-Man-(1->6)]-beta-D-Man-(1->4)-beta-D-GlcNAc-(1->4)-alpha-D-GlcNAc-diphospho-di-trans,poly-cis-dolichol + GDP + H(+) [RHEA:79027]
  a beta-D-Man-(1->4)-beta-D-GlcNAc-(1->4)-alpha-D-GlcNAc-diphospho-di-trans,poly-cis-dolichol + GDP-alpha-D-mannose = an alpha-D-Man-(1->6)-beta-D-Man-(1->4)-beta-D-GlcNAc-(1->4)-alpha-D-GlcNAc-diphospho-di-trans,poly-cis-dolichol + GDP + H(+) [RHEA:79023]
Member: GDP-Man:Man3GlcNAc2-PP-dolichol alpha-1,2-mannosyltransferase (EC 2.4.1.131). Genes: ALG11 (G1Q9V4)
  an alpha-D-Man-(1->3)-[alpha-D-Man-(1->6)]-beta-D-Man-(1->4)-beta-D-GlcNAc-(1->4)-alpha-D-GlcNAc-diphospho-di-trans,poly-cis-dolichol + 2 GDP-alpha-D-mannose = an alpha-D-Man-(1->2)-alpha-D-Man-(1->2)-alpha-D-Man-(1->3)-[alpha-D-Man-(1->6)]-beta-D-Man-(1->4)-beta-D-GlcNAc-(1->4)-alpha-D-GlcNAc-diphospho-di-trans,poly-cis-dolichol + 2 GDP + 2 H(+) [RHEA:29523]
Member: dolichyl-P-Man:Man5GlcNAc2-PP-dolichol alpha-1,3-mannosyltransferase (EC 2.4.1.258). Genes: ALG3 (G1Q515)
  an alpha-D-Man-(1->2)-alpha-D-Man-(1->2)-alpha-D-Man-(1->3)-[alpha-D-Man-(1->6)]-beta-D-Man-(1->4)-beta-D-GlcNAc-(1->4)-alpha-D-GlcNAc-diphospho-di-trans,poly-cis-dolichol + a di-trans,poly-cis-dolichyl beta-D-mannosyl phosphate = an alpha-D-Man-(1->2)-alpha-D-Man-(1->2)-alpha-D-Man-(1->3)-[alpha-D-Man-(1->3)-alpha-D-Man-(1->6)]-beta-D-Man-(1->4)-beta-D-GlcNAc-(1->4)-alpha-D-GlcNAc-diphospho-di-trans,poly-cis-dolichol + a di-trans,poly-cis-dolichyl phosphate + H(+) [RHEA:29527]
Member: dolichyl-P-Man:Man7GlcNAc2-PP-dolichol alpha-1,6-mannosyltransferase (EC 2.4.1.260). Genes: ALG12 (G1NYA8)
  an alpha-D-Man-(1->2)-alpha-D-Man-(1->2)-alpha-D-Man-(1->3)-[alpha-D-Man-(1->2)-alpha-D-Man-(1->3)-alpha-D-Man-(1->6)]-beta-D-Man-(1->4)-beta-D-GlcNAc-(1->4)-alpha-D-GlcNAc-diphospho-di-trans,poly-cis-dolichol + a di-trans,poly-cis-dolichyl beta-D-mannosyl phosphate = an alpha-D-Man-(1->2)-alpha-D-Man-(1->2)-alpha-D-Man-(1->3)-[alpha-D-Man-(1->2)-alpha-D-Man-(1->3)-[alpha-D-Man-(1->6)]-alpha-D-Man-(1->6)]-beta-D-Man-(1->4)-beta-D-GlcNAc-(1->4)-alpha-D-GlcNAc-diphospho-di-trans,poly-cis-dolichol + a di-trans,poly-cis-dolichyl phosphate + H(+) [RHEA:29535]
Member: dolichyl-P-Glc:Man9GlcNAc2-PP-dolichol alpha-1,3-glucosyltransferase (EC 2.4.1.267). Genes: ALG6 (G1P1J5)
  an alpha-D-Man-(1->2)-alpha-D-Man-(1->2)-alpha-D-Man-(1->3)-[alpha-D-Man-(1->2)-alpha-D-Man-(1->3)-[alpha-D-Man-(1->2)-alpha-D-Man-(1->6)]-alpha-D-Man-(1->6)]-beta-D-Man-(1->4)-beta-D-GlcNAc-(1->4)-alpha-D-GlcNAc-diphospho-di-trans,poly-cis-dolichol + a di-trans,poly-cis-dolichyl beta-D-glucosyl phosphate = an alpha-D-Glc-(1->3)-alpha-D-Man-(1->2)-alpha-D-Man-(1->2)-alpha-D-Man-(1->3)-[alpha-D-Man-(1->2)-alpha-D-Man-(1->3)-[alpha-D-Man-(1->2)-alpha-D-Man-(1->6)]-alpha-D-Man-(1->6)]-beta-D-Man-(1->4)-beta-D-GlcNAc-(1->4)-alpha-D-GlcNAc-diphospho-di-trans,poly-cis-dolichol + a di-trans,poly-cis-dolichyl phosphate + H(+) [RHEA:30635]
Member: glucosylceramide beta-1,4-galactosyltransferase (EC 2.4.1.274). Genes: B4GALT6 (G1P0N1), B4GALT5 (G1PM08)
  a beta-D-glucosyl-(1<->1')-N-acylsphing-4-enine + UDP-alpha-D-galactose = a beta-D-Gal-(1->4)-beta-D-Glc-(1<->1)-Cer(d18:1(4E)) + UDP + H(+) [RHEA:31495]
Member: protein O-mannose beta-1,4-N-acetylglucosaminyltransferase (EC 2.4.1.312). Genes: POMGNT2 (G1QFC4)
  3-O-(alpha-D-mannosyl)-L-threonyl-[protein] + UDP-N-acetyl-alpha-D-glucosamine = 3-O-(N-acetyl-beta-D-glucosaminyl-(1->4)-alpha-D-mannosyl)-L-threonyl-[protein] + UDP + H(+) [RHEA:37663]
Member. Genes: B4GAT1 (G1PQD7)
  3-O-[beta-D-Xyl-(1->4)-Rib-ol-P-Rib-ol-P-3-beta-D-GalNAc-(1->3)-beta-D-GlcNAc-(1->4)-(O-6-P-alpha-D-Man)]-Thr-[protein] + UDP-alpha-D-glucuronate = 3-O-[beta-D-GlcA-(1->3)-beta-D-Xyl-(1->4)-Rib-ol-P-Rib-ol-P-3-beta-D-GalNAc-(1->3)-beta-D-GlcNAc-(1->4)-(O-6-P-alpha-D-Man)]-Thr-[protein] + UDP + H(+) [RHEA:46860]
Member. Genes: LOC102433757 (G1P6S0)
  a ganglioside GM1 + GDP-beta-L-fucose = a ganglioside Fuc-GM1 + GDP + H(+) [RHEA:48292]
Member: type 1 galactoside alpha-(1,2)-fucosyltransferase (EC 2.4.1.69); type 2 galactoside alpha-(1,2)-fucosyltransferase (EC 2.4.1.344). Genes: LOC102433448 (G1QE30)
  a ganglioside GM1 + GDP-beta-L-fucose = a ganglioside Fuc-GM1 + GDP + H(+) [RHEA:48292]
  a beta-D-Gal-(1->3)-beta-D-GlcNAc-(1->3)-beta-D-Gal-(1->4)-beta-D-Glc-(1<->1')-Cer(d18:1(4E)) + GDP-beta-L-fucose = alpha-L-fucosyl-(1->2)- beta-D-galactosyl-(1->3)-N-acetyl-beta-D-glucosaminyl-(1->3)-beta-D-galactosyl-(1->4)-beta-D-glucosyl-(1<->1')-N-acylsphing-4-enine + GDP + H(+) [RHEA:32175]
  a neolactoside nLc4Cer(d18:1(4E)) + GDP-beta-L-fucose = a neolactoside IV(2)-alpha-Fuc-nLc4Cer(d18:1(4E)) + GDP + H(+) [RHEA:48304]
  a beta-D-galactosyl-(1->4)-N-acetyl-beta-D-glucosaminyl derivative + GDP-beta-L-fucose = an alpha-L-Fuc-(1->2)-beta-D-Gal-(1->4)-beta-D-GlcNAc derivative + GDP + H(+) [RHEA:50668]
  beta-D-galactosyl-(1->3)-N-acetyl-D-galactosamine + GDP-beta-L-fucose = alpha-L-fucosyl-(1->2)-beta-D-galactosyl-(1->3)-N-acetyl-D-galactosamine + GDP + H(+) [RHEA:62964]
  a ganglioside GA1 + GDP-beta-L-fucose = a ganglioside Fuc-GA1 + GDP + H(+) [RHEA:48320]
  a ganglioside GM1 (d18:1(4E)) + GDP-beta-L-fucose = a ganglioside Fuc-GM1 (d18:1(4E)) + GDP + H(+) [RHEA:42040]
  a beta-D-galactosyl-(1->3)-N-acetyl-beta-D-glucosaminyl derivative + GDP-beta-L-fucose = an alpha-L-Fuc-(1->2)-beta-D-Gal-(1->3)-beta-D-GlcNAc derivative + GDP + H(+) [RHEA:50664]
  a globoside GalGb4Cer (d18:1(4E)) + GDP-beta-L-fucose = a globoside Globo-H (d18:1(4E)) + GDP + H(+) [RHEA:42044]
  a lactoside III(4)-a-Fuc-Lc4Cer + GDP-beta-L-fucose = a lactoside IV(2),III(4)-a-[Fuc]2-Lc4Cer + GDP + H(+) [RHEA:62616]
  Lc4Cer + GDP-beta-L-fucose = alpha-L-fucosyl-(1->2)-beta-D-galactosyl-(1->3)-N-acetyl-beta-D-glucosaminyl-(1->3)-beta-D-galactosyl-(1->4)-beta-D-glucosyl-(1<->1')-ceramide + GDP + H(+) [RHEA:48792]
  a neolactoside nLc4Cer + GDP-beta-L-fucose = a neolactoside IV(2)-alpha-Fuc-nLc4Cer + GDP + H(+) [RHEA:48800]
  a ganglioside GD1b + GDP-beta-L-fucose = a ganglioside Fuc-GD1b + GDP + H(+) [RHEA:48324]
Member: type 1 galactoside alpha-(1,2)-fucosyltransferase (EC 2.4.1.69); type 2 galactoside alpha-(1,2)-fucosyltransferase (EC 2.4.1.344). Genes: FUT1 (G1P6T9)
  a ganglioside GM1 + GDP-beta-L-fucose = a ganglioside Fuc-GM1 + GDP + H(+) [RHEA:48292]
  a beta-D-Gal-(1->3)-beta-D-GlcNAc-(1->3)-beta-D-Gal-(1->4)-beta-D-Glc-(1<->1')-Cer(d18:1(4E)) + GDP-beta-L-fucose = alpha-L-fucosyl-(1->2)- beta-D-galactosyl-(1->3)-N-acetyl-beta-D-glucosaminyl-(1->3)-beta-D-galactosyl-(1->4)-beta-D-glucosyl-(1<->1')-N-acylsphing-4-enine + GDP + H(+) [RHEA:32175]
  a neolactoside nLc4Cer(d18:1(4E)) + GDP-beta-L-fucose = a neolactoside IV(2)-alpha-Fuc-nLc4Cer(d18:1(4E)) + GDP + H(+) [RHEA:48304]
  beta-D-galactosyl-(1->3)-N-acetyl-D-galactosamine + GDP-beta-L-fucose = alpha-L-fucosyl-(1->2)-beta-D-galactosyl-(1->3)-N-acetyl-D-galactosamine + GDP + H(+) [RHEA:62964]
  a beta-D-galactosyl-(1->4)-N-acetyl-beta-D-glucosaminyl derivative + GDP-beta-L-fucose = an alpha-L-Fuc-(1->2)-beta-D-Gal-(1->4)-beta-D-GlcNAc derivative + GDP + H(+) [RHEA:50668]
  a ganglioside GA1 + GDP-beta-L-fucose = a ganglioside Fuc-GA1 + GDP + H(+) [RHEA:48320]
Member: type 1 galactoside alpha-(1,2)-fucosyltransferase (EC 2.4.1.69); type 2 galactoside alpha-(1,2)-fucosyltransferase (EC 2.4.1.344). Genes: LOC102433448 (G1QB03)
  a ganglioside GM1 + GDP-beta-L-fucose = a ganglioside Fuc-GM1 + GDP + H(+) [RHEA:48292]
  a beta-D-Gal-(1->3)-beta-D-GlcNAc-(1->3)-beta-D-Gal-(1->4)-beta-D-Glc-(1<->1')-Cer(d18:1(4E)) + GDP-beta-L-fucose = alpha-L-fucosyl-(1->2)- beta-D-galactosyl-(1->3)-N-acetyl-beta-D-glucosaminyl-(1->3)-beta-D-galactosyl-(1->4)-beta-D-glucosyl-(1<->1')-N-acylsphing-4-enine + GDP + H(+) [RHEA:32175]
  a ganglioside GA1 + GDP-beta-L-fucose = a ganglioside Fuc-GA1 + GDP + H(+) [RHEA:48320]
  beta-D-galactosyl-(1->3)-N-acetyl-D-galactosamine + GDP-beta-L-fucose = alpha-L-fucosyl-(1->2)-beta-D-galactosyl-(1->3)-N-acetyl-D-galactosamine + GDP + H(+) [RHEA:62964]
  a neolactoside nLc4Cer(d18:1(4E)) + GDP-beta-L-fucose = a neolactoside IV(2)-alpha-Fuc-nLc4Cer(d18:1(4E)) + GDP + H(+) [RHEA:48304]
  a beta-D-galactosyl-(1->4)-N-acetyl-beta-D-glucosaminyl derivative + GDP-beta-L-fucose = an alpha-L-Fuc-(1->2)-beta-D-Gal-(1->4)-beta-D-GlcNAc derivative + GDP + H(+) [RHEA:50668]
  a beta-D-galactosyl-(1->3)-N-acetyl-beta-D-glucosaminyl derivative + GDP-beta-L-fucose = an alpha-L-Fuc-(1->2)-beta-D-Gal-(1->3)-beta-D-GlcNAc derivative + GDP + H(+) [RHEA:50664]
  a neolactoside nLc4Cer + GDP-beta-L-fucose = a neolactoside IV(2)-alpha-Fuc-nLc4Cer + GDP + H(+) [RHEA:48800]
  a globoside GalGb4Cer (d18:1(4E)) + GDP-beta-L-fucose = a globoside Globo-H (d18:1(4E)) + GDP + H(+) [RHEA:42044]
  a ganglioside GD1b + GDP-beta-L-fucose = a ganglioside Fuc-GD1b + GDP + H(+) [RHEA:48324]
  a ganglioside GM1 (d18:1(4E)) + GDP-beta-L-fucose = a ganglioside Fuc-GM1 (d18:1(4E)) + GDP + H(+) [RHEA:42040]
  a lactoside III(4)-a-Fuc-Lc4Cer + GDP-beta-L-fucose = a lactoside IV(2),III(4)-a-[Fuc]2-Lc4Cer + GDP + H(+) [RHEA:62616]
  Lc4Cer + GDP-beta-L-fucose = alpha-L-fucosyl-(1->2)-beta-D-galactosyl-(1->3)-N-acetyl-beta-D-glucosaminyl-(1->3)-beta-D-galactosyl-(1->4)-beta-D-glucosyl-(1<->1')-ceramide + GDP + H(+) [RHEA:48792]
Member: polypeptide N-acetylgalactosaminyltransferase (EC 2.4.1.41). Genes: GALNTL6 (G1NU13), GALNT7 (G1NU30), GALNT17 (G1NUE7), GALNT12 (G1NYB0), GALNT3 (G1P373), GALNT11 (G1P6H4), GALNT14 (G1PAL6), GALNT2 (G1PBH3), GALNT10 (G1PCX4), GALNT6 (G1PF63), GALNT16 (G1PJ90), GALNT15 (G1PXD9), ENSMLUG00000028266.1 (G1Q850)
  L-threonyl-[protein] + UDP-N-acetyl-alpha-D-galactosamine = a 3-O-[N-acetyl-alpha-D-galactosaminyl]-L-threonyl-[protein] + UDP + H(+) [RHEA:52424]
  L-seryl-[protein] + UDP-N-acetyl-alpha-D-galactosamine = a 3-O-[N-acetyl-alpha-D-galactosaminyl]-L-seryl-[protein] + UDP + H(+) [RHEA:23956]
Member: ditrans,polycis-polyprenyl diphosphate synthase [(2E,6E)-farnesyl diphosphate specific] (EC 2.5.1.87). Genes: NUS1 (G1P9J0)
  n isopentenyl diphosphate + (2E,6E)-farnesyl diphosphate = a di-trans,poly-cis-polyprenyl diphosphate + n diphosphate [RHEA:53008]
Member: dolichyl-phosphate-mannose--protein mannosyltransferase (EC 2.4.1.109). Genes: POMT1 (G1NV68)
  a di-trans,poly-cis-dolichyl beta-D-mannosyl phosphate + L-threonyl-[protein] = 3-O-(alpha-D-mannosyl)-L-threonyl-[protein] + a di-trans,poly-cis-dolichyl phosphate + H(+) [RHEA:53396]
  a di-trans,poly-cis-dolichyl beta-D-mannosyl phosphate + L-seryl-[protein] = 3-O-(alpha-D-mannosyl)-L-seryl-[protein] + a di-trans,poly-cis-dolichyl phosphate + H(+) [RHEA:17377]
Member: D-ribitol-5-phosphate cytidylyltransferase (EC 2.7.7.40). Genes: CRPPA (G1Q9R7)
  D-ribose 5-phosphate + CTP + H(+) = CDP-D-ribose + diphosphate [RHEA:53872]
  D-ribulose 5-phosphate + CTP + H(+) = CDP-D-ribulose + diphosphate [RHEA:53612]
  D-ribitol 5-phosphate + CTP + H(+) = CDP-L-ribitol + diphosphate [RHEA:12456]
Member. Genes: POMGNT1 (G1P0W2)
  3-O-(alpha-D-mannosyl)-L-threonyl-[protein] + UDP-N-acetyl-alpha-D-glucosamine = 3-O-(N-acetyl-beta-D-glucosaminyl-(1->2)-alpha-D-mannosyl)-L-threonyl-[protein] + UDP + H(+) [RHEA:54128]
Member: 4-galactosyl-N-acetylglucosaminide 3-alpha-L-fucosyltransferase (EC 2.4.1.152). Genes: FUT9 (G1P2C0)
  an N-acetyl-alpha-neuraminyl-(2->3)-beta-D-galactosyl-(1->4)-N-acetyl-beta-D-glucosaminyl derivative + GDP-beta-L-fucose = an alpha-Neu5Ac-(2->3)-beta-D-Gal-(1->4)-[alpha-L-Fuc-(1->3)]-beta-D-GlcNAc derivative + GDP + H(+) [RHEA:56076]
  a beta-D-galactosyl-(1->4)-N-acetyl-beta-D-glucosaminyl derivative + GDP-beta-L-fucose = a beta-D-galactosyl-(1->4)-[alpha-L-fucosyl-(1->3)]-N-acetyl-beta-D-glucosaminyl derivative + GDP + H(+) [RHEA:14257]
  an alpha-Neu5Ac-(2->3)-beta-D-Gal-(1->4)-beta-D-GlcNAc-(1->3)-beta-D-Gal-(1->4)-beta-D-GlcNAc derivative + GDP-beta-L-fucose = an alpha-Neu5Ac-(2->3)-beta-D-Gal-(1->4)-beta-D-GlcNAc-(1->3)-beta-D-Gal-(1->4)-[alpha-L-Fuc-(1->3)]-beta-D-GlcNAc derivative + GDP + H(+) [RHEA:68044]
  a neolactoside nLc4Cer + GDP-beta-L-fucose = a neolactoside III(3)-alpha-Fuc-nLc4Cer + GDP + H(+) [RHEA:48376]
  an alpha-L-Fuc-(1->2)-beta-D-Gal-(1->4)-beta-D-GlcNAc derivative + GDP-beta-L-fucose = an alpha-L-Fuc-(1->2)-beta-D-Gal-(1->4)-[alpha-L-Fuc-(1->3)]-beta-D-GlcNAc derivative + GDP + H(+) [RHEA:77191]
  beta-D-Gal-(1->4)-beta-D-GlcNAc-(1->3)-beta-D-Gal-(1->4)-D-Glc + GDP-beta-L-fucose = beta-D-Gal-(1->4)-[alpha-L-Fuc-(1->3)]-beta-D-GlcNAc-(1->3)-beta-D-Gal-(1->4)-D-Glc + GDP + H(+) [RHEA:77187]
  alpha-N-glycoloylneuraminosyl-(2->3)-beta-D-galactosyl-(1->4)-N-acetyl-beta-D-glucosaminyl-(1->3)-beta-D-galactosyl-(1->4)-N-acetyl-beta-D-glucosaminyl-(1->3)-beta-D-galactosyl-(1->4)-beta-D-glucosyl-(1<->1')-ceramide + GDP-beta-L-fucose = alpha-N-glycoloylneuraminosyl-(2->3)-beta-D-galactosyl-(1->4)-N-acetyl-beta-D-glucosaminyl-(1->3)-beta-D-galactosyl-(1->4)-[alpha-L-fucosyl-(1->3)]-N-acetyl-beta-D-glucosaminyl-(1->3)-beta-D-galactosyl-(1->4)-beta-D-glucosyl-(1<->1')-ceramide + GDP + H(+) [RHEA:48388]
  alpha-D-galactosyl-(1->3)-beta-D-galactosyl-(1->4)-N-acetyl-beta-D-glucosaminyl-(1->3)-beta-D-galactosyl-(1->4)-beta-D-glucosyl-(1<->1')-ceramide + GDP-beta-L-fucose = a neolactoside IV(3)-alpha-Gal,III(3)-alpha-Fuc-nLc4Cer + GDP + H(+) [RHEA:48380]
Member: EGF-domain serine glucosyltransferase (EC 2.4.1.376); EGF-domain serine xylosyltransferase (EC 2.4.2.63). Genes: POGLUT2 (G1PU22)
  L-seryl-[EGF-like domain protein] + UDP-alpha-D-glucose = 3-O-(beta-D-glucosyl)-L-seryl-[EGF-like domain protein] + UDP + H(+) [RHEA:58116]
  L-seryl-[EGF-like domain protein] + UDP-alpha-D-xylose = 3-O-(beta-D-xylosyl)-L-seryl-[EGF-like domain protein] + UDP + H(+) [RHEA:62016]
Member. Genes: UGGT1 (G1PHT8), UGGT2 (G1PNN1)
  N(4)-(alpha-D-Man-(1->2)-alpha-D-Man-(1->2)-alpha-D-Man-(1->3)-[alpha-D-Man-(1->2)-alpha-D-Man-(1->3)-[alpha-D-Man-(1->2)-alpha-D-Man-(1->6)]-alpha-D-Man-(1->6)]-beta-D-Man-(1->4)-beta-D-GlcNAc-(1->4)-beta-D-GlcNAc)-L-asparaginyl-[protein] (N-glucan mannose isomer 9A1,2,3B1,2,3) + UDP-alpha-D-glucose = N(4)-(alpha-D-Glc-(1->3)-alpha-D-Man-(1->2)-alpha-D-Man-(1->2)-alpha-D-Man-(1->3)-[alpha-D-Man-(1->2)-alpha-D-Man-(1->3)-[alpha-D-Man-(1->2)-alpha-D-Man-(1->6)]-alpha-D-Man-(1->6)]-beta-D-Man-(1->4)-beta-D-GlcNAc-(1->4)-beta-D-GlcNAc)-L-asparaginyl-[protein] + UDP + H(+) [RHEA:61304]
Member: EGF-domain serine xylosyltransferase (EC 2.4.2.63); EGF-domain serine glucosyltransferase (EC 2.4.1.376). Genes: POGLUT3 (G1PBM5)
  L-seryl-[EGF-like domain protein] + UDP-alpha-D-xylose = 3-O-(beta-D-xylosyl)-L-seryl-[EGF-like domain protein] + UDP + H(+) [RHEA:62016]
  L-seryl-[EGF-like domain protein] + UDP-alpha-D-glucose = 3-O-(beta-D-glucosyl)-L-seryl-[EGF-like domain protein] + UDP + H(+) [RHEA:58116]
Member: peptide-O-fucosyltransferase (EC 2.4.1.221). Genes: POFUT1 (G1PBG1)
  L-seryl-[protein] + GDP-beta-L-fucose = 3-O-(alpha-L-fucosyl)-L-seryl-[protein] + GDP + H(+) [RHEA:63644]
  L-threonyl-[protein] + GDP-beta-L-fucose = 3-O-(alpha-L-fucosyl)-L-threonyl-[protein] + GDP + H(+) [RHEA:70491]
Member: peptide-O-fucosyltransferase (EC 2.4.1.221). Genes: POFUT3 (G1NYK6), POFUT4 (G1PL91)
  L-threonyl-[protein] + GDP-beta-L-fucose = 3-O-(alpha-L-fucosyl)-L-threonyl-[protein] + GDP + H(+) [RHEA:70491]
  L-seryl-[protein] + GDP-beta-L-fucose = 3-O-(alpha-L-fucosyl)-L-seryl-[protein] + GDP + H(+) [RHEA:63644]
Member: polyprenal reductase (EC 1.3.1.94); 3-oxo-5alpha-steroid 4-dehydrogenase (NADP(+)) (EC 1.3.1.22). Genes: SRD5A3 (G1NVQ2)
  a di-trans,poly-cis-dolichal + NADP(+) = a di-trans,poly-cis-polyprenal + NADPH + H(+) [RHEA:80727]
  androst-4-ene-3,17-dione + NADPH + H(+) = 5alpha-androstan-3,17-dione + NADP(+) [RHEA:50816]
  17beta-hydroxy-5alpha-androstan-3-one + NADP(+) = testosterone + NADPH + H(+) [RHEA:50820]
  a 3-oxo-5alpha-steroid + NADP(+) = a 3-oxo-Delta(4)-steroid + NADPH + H(+) [RHEA:54384]
Other members. Genes: OSTC (G1NTD9), GALNT1 (G1NWS9), RPN2 (G1NXH2), GALNT5 (G1P0E7), DAD1 (G1P0Z7), DPM3 (G1P1X5), GALNT18 (G1P9V7), POGLUT1 (G1PAJ3), GALNT8 (G1PAU9), OGT (G1PB11), MAGT1 (G1PBT2), TMTC2 (G1PFI9), DDOST (G1PI68), TUSC3 (G1PIL0), TMTC4 (G1PLZ6), DPM2 (G1PN36), ALG8 (G1PQG3), TMTC3 (G1PQW5), GALNT13 (G1PTK1), ALG9 (G1PVA4), RPN1 (G1PWC8), LOC102421153 (G1Q8R1), ENSMLUG00000030002.1 (G1Q8Z0), ENSMLUG00000025801.1 (G1QA34)
